# Hormone signaling - Varanus komodoensis (Komodo dragon)
KEGG pathway vko04081
Organism: Varanus komodoensis (Komodo dragon) (Eukaryotes > Animals > Reptiles > Squamata)
Projected from a reference pathway through KEGG orthologs, so not all of it need apply to this organism.
Class: Environmental Information Processing > Signaling molecules and interaction

Interactions and regulation (reference wiring, genes placed by orthology):
  TRH activates TRHR/123022388 [TRHR]/123028493 [TRHR].
  TRHR/123022388 [TRHR]/123028493 [TRHR] activates GNA11 group (GNA11, GNA15, GNB1, GNB2, GNB3, GNB4, GNB5, GNG2, GNG3, GNG4, GNG5, GNG7, GNG8, GNG10, GNG12, GNG13, GNGT2, 123031584 [GNAQ], 123031244 [GNA14], 123023167 [GNG11]).
  GNA11 group activates PLCB2 group (PLCB2, PLCB3, PLCB4, PLCB1).
  123031064 [NPPA]/123031065 [NPPA]/123031087 [NPPA] activates NPR1 and NPR3.
  NPR1 activates 3',5'-Cyclic GMP.
  3',5'-Cyclic GMP activates PRKG1/PRKG2/123018727 [PRKG2].
  NPR3 activates GNAI3 group (GNAI3, GNAI2, GNB1, GNB2, GNB3, GNB4, GNB5, GNG2, GNG3, GNG4, GNG5, GNG7, GNG8, GNG10, GNG12, GNG13, GNGT2, 123019948 [GNAI], 123025310 [GNAO], 123025326 [GNAO], 123023167 [GNG11]).
  GNAI3 group inhibits ADCY1 group (ADCY1, ADCY2, ADCY4, ADCY5, ADCY6, ADCY7, ADCY8, ADCY9).
  ADCY1 group activates 3',5'-Cyclic AMP.
  3',5'-Cyclic AMP activates PRKACB/PRKACA.
  Urodilatin activates NPR3 and NPR1.
  SST activates SSTR1 group (SSTR1, SSTR2, SSTR3, SSTR5).
  SSTR1 group activates GNAI3 group.
  123022560 [GNRH] activates GNRHR.
  GNRHR activates GNA11 group and GNAS group (GNAS, GNB1, GNB2, GNB3, GNB4, GNB5, GNG2, GNG3, GNG4, GNG5, GNG7, GNG8, GNG10, GNG12, GNG13, GNGT2, 123023167 [GNG11]).
  GNAS group activates ADCY1 group.
  CRH/UCN3 activates CRHR2/123031771 [CRHR1].
  CRHR2/123031771 [CRHR1] activates GNA11 group, GNAI3 group and GNAS group.
  GHRHR activates GNAS group.
  L-Noradrenaline/L-Adrenaline activates ADRA1A/ADRA1D, ADRA2A group (ADRA2A, ADRA2B, ADRA2C, 123034020 [ADRA2A]) and ADRB1/ADRB2/ADRB3.
  ADRB1/ADRB2/ADRB3 activates GNAS group and GNAI3 group.
  ADRA2A group activates GNAI3 group.
  ADRA1A/ADRA1D activates GNA11 group.
  NPR2/123022423 [NPR2] activates 3',5'-Cyclic GMP.
  HCRT activates HCRTR2.
  HCRTR2 activates GNA11 group and GNAS group.
  123016509 [PRH] activates 123024150 [PRLHR]/123026950 [PRLHR]/123033706 [PRLHR].
  123024150 [PRLHR]/123026950 [PRLHR]/123033706 [PRLHR] activates GNA11 group and GNAI3 group.
  AGT activates AGTR1 and AGTR2.
  AGTR2 activates GNAI3 group.
  GNAI3 group activates NOS1.
  AGTR1 activates GNA11 group.
  HAMP inhibits SLC40A1.
  Dopamine activates DRD1/DRD5/123027033 [DRD5], DRD2/DRD3/DRD4 and the complex of DRD1 + DRD2.
  DRD2/DRD3/DRD4 activates GNAI3 group.
  DRD1/DRD5/123027033 [DRD5] activates GNAS group.
  DRD1 activates GNA11 group.
  DRD1 binds DRD2.
  PMCH activates 123025158 [MCHR1]/123027050 [MCHR1]/123035626 [MCHR1].
  123025158 [MCHR1]/123027050 [MCHR1]/123035626 [MCHR1] activates GNA11 group and GNAI3 group.
  123022559 [OXT] activates OXTR.
  OXTR activates GNA11 group.
  123022558 [AVP] activates AVPR1A/AVPR1B and AVPR2/123019811 [AVPR2].
  AVPR2/123019811 [AVPR2] activates GNA11 group.
  AVPR1A/AVPR1B activates GNAS group.
  IGF1/IGF2 activates IGF1R.
  IGF1R activates IRS1/IRS4.
  IRS1/IRS4 activates PIK3CB group (PIK3CB, PIK3CA, PIK3CD, PIK3R1, 123016619 [PIK3CA_B_D], 123029047 [PIK3R1_2_3]).
  INS activates INSR.
  INSR activates IRS1/IRS4.
  GCG activates GCGR/123025179 [GCGR].
  GCGR/123025179 [GCGR] activates GNAS group and GNA11 group.
  PENK/PDYN/PNOC activates OPRD1 group (OPRD1, OPRK1, OPRM1, OPRL1).
  OPRD1 group activates GNA11 group and GNAI3 group.
  TSHB/CGA activates TSHR.
  TSHR activates GNAS group and GNA11 group.
  123017384 [GH] activates GHR.
  GHR activates JAK2.
  JAK2 activates 123030656 [STAT5B].
  beta-Endorphin activates OPRD1 group.
  IAPP activates CALCR group (CALCR, RAMP2, RAMP3, 123031906 [RAMP1]).
  CALCR group activates GNAS group.
  EPO activates EPOR.
  EPOR activates JAK2.
  GHRL activates GHSR/123022057 [GHSR].
  GHSR/123022057 [GHSR] activates GNAS group and GNA11 group.
  FSHB/CGA activates FSHR.
  FSHR activates GNAS group.
  3',5'-Cyclic AMP activates RAPGEF3/RAPGEF4.
  alpha-Melanotropin/beta-Melanotropin/gamma-Melanotropin activates MC2R group (MC2R, MC3R, MC4R, MC5R).
  MC2R group activates GNAS group, GNAI3 group and GNA11 group.
  Corticotropin activates MC2R group.
  123034707 [GUCA2] activates GUCY2C.
  GUCY2C activates 3',5'-Cyclic GMP.
  CCK activates CCKAR/CCKBR.
  CCKAR/CCKBR activates GNA11 group and GNA12 group (GNA12, GNA13, GNB1, GNB2, GNB3, GNB4, GNB5, GNG2, GNG3, GNG4, GNG5, GNG7, GNG8, GNG10, GNG12, GNG13, GNGT2, 123023167 [GNG11]).
  GNA12 group activates RHOA/123024042 [RHOA].
  GIP activates 123026074 [GIPR].
  123026074 [GIPR] activates GNAS group.
  CCKBR activates GNA11 group and GNA12 group.
  PRL activates PRLR.
  PRLR activates JAK2.
  JAK2 activates STAT3/123030656 [STAT5B].
  Triiodothyronine activates THRA/THRB.
  VIP activates VIPR1/VIPR2/123020801 [VIPR1].
  VIPR1/VIPR2/123020801 [VIPR1] activates GNAS group, GNAI3 group and GNA11 group.
  Glucagon-like peptide 1 activates GLP1R.
  GLP1R activates GNAS group and GNA11 group.
  CALCA activates CALCR.
  CALCR activates GNAS group, GNAI3 group and GNA11 group.
  Triiodothyronine activates ITGAV/ITGB3.
  ITGAV/ITGB3 activates PLCB2 group and SRC.
  Thyroxine activates ITGAV/ITGB3.
  Calcitonin gene-related peptide 1/Calcitonin gene-related peptide 2 activates CALCR.
  MLN activates MLNR.
  AMH activates AMHR2.
  AMHR2 activates SMAD1/SMAD5/SMAD9.
  AMHR2 binds ACVR1/BMPR1A/BMPR1B.
  SMAD1/SMAD5/SMAD9 activates SMAD4/123019736 [SMAD4]/123032680 [SMAD4].
  Estradiol-17beta activates ESR1/ESR2 and GPER1.
  GPER1 activates GNAS group.
  ESR1/ESR2 activates SRC.
  SRC activates PIK3CB group.
  PTH activates PTH1R/123030503 [PTH1R].
  PTH1R/123030503 [PTH1R] activates GNA11 group and GNAS group.
  PTHLH/123024317 [PTHLH] activates PTH1R/123030503 [PTH1R].
  ADIPOQ activates ADIPOR2/123017875 [ADIPOR]/123024048 [ADIPOR].
  ADIPOR2/123017875 [ADIPOR]/123024048 [ADIPOR] activates APPL1.
  APPL1 activates STK11.
  THPO activates MPL.
  MPL activates JAK2.

Genes:
  TRH (123034111): thyrotropin releasing hormone [K05253]
  TRHR (123019024): thyrotropin-releasing hormone receptor [K04282]
  123022388: thyrotropin-releasing hormone receptor-like [K04282]
  123028493: thyrotropin-releasing hormone receptor-like [K04282]
  123031584: guanine nucleotide-binding protein G(q) subunit alpha [K04634]
  GNA11 (123035340): guanine nucleotide-binding protein subunit alpha-11 [K04635]
  123031244: guanine nucleotide-binding protein subunit alpha-14-like [K04636]
  GNA15 (123035339): guanine nucleotide-binding protein subunit alpha-15 [K04637]
  GNB1 (123030927): guanine nucleotide-binding protein G(I)/G(S)/G(T) subunit beta-1 [K04536]
  GNB2 (123016698): guanine nucleotide-binding protein G(I)/G(S)/G(T) subunit beta-2 [K04537]
  GNB3 (123033196): guanine nucleotide-binding protein G(I)/G(S)/G(T) subunit beta-3 [K07825]
  GNB4 (123025647): guanine nucleotide-binding protein subunit beta-4 isoform X1 [K04538]
  GNB5 (123027726): guanine nucleotide-binding protein subunit beta-5 isoform X1 [K04539]
  GNG2 (123026732): guanine nucleotide-binding protein G(I)/G(S)/G(O) subunit gamma-2 [K07826]
  GNG3 (123032538): guanine nucleotide-binding protein G(I)/G(S)/G(O) subunit gamma-3 [K04540]
  GNG4 (123018174): guanine nucleotide-binding protein G(I)/G(S)/G(O) subunit gamma-4 [K04541]
  GNG5 (123024570): guanine nucleotide-binding protein G(I)/G(S)/G(O) subunit gamma-5 [K04542]
  GNG7 (123017618): guanine nucleotide-binding protein G(I)/G(S)/G(O) subunit gamma-7 [K04543]
  GNG8 (123026193): guanine nucleotide-binding protein G(I)/G(S)/G(O) subunit gamma-8 [K04544]
  GNG10 (123022300): guanine nucleotide-binding protein G(I)/G(S)/G(O) subunit gamma-10 [K04545]
  123023167: guanine nucleotide-binding protein G(I)/G(S)/G(O) subunit gamma-11 [K04546]
  GNG12 (123028568): guanine nucleotide-binding protein G(I)/G(S)/G(O) subunit gamma-12 [K04347]
  GNG13 (123034887): guanine nucleotide-binding protein G(I)/G(S)/G(O) subunit gamma-13 [K04547]
  GNGT2 (123030619): guanine nucleotide-binding protein G(I)/G(S)/G(O) subunit gamma-T2 [K04549]
  PLCB2 (123026780): 1-phosphatidylinositol 4,5-bisphosphate phosphodiesterase beta-2 isoform X1 [K05858; EC 3.1.4.11]
  PLCB3 (123032550): 1-phosphatidylinositol 4,5-bisphosphate phosphodiesterase beta-3 [K05858; EC 3.1.4.11]
  PLCB4 (123035714): 1-phosphatidylinositol 4,5-bisphosphate phosphodiesterase beta-4 [K05858; EC 3.1.4.11]
  PLCB1 (123035715): 1-phosphatidylinositol 4,5-bisphosphate phosphodiesterase beta-1 isoform X1 [K05858; EC 3.1.4.11]
  GHRHR (123020804): growth hormone-releasing hormone receptor [K04584]
  GNAS (123036275): guanine nucleotide-binding protein G(s) subunit alpha isoform X1 [K04632]
  ADCY1 (123035478): adenylate cyclase type 1 isoform X1 [K08041; EC 4.6.1.1]
  ADCY2 (123029667): adenylate cyclase type 2 isoform X1 [K08042; EC 4.6.1.1]
  ADCY4 (123021770): adenylate cyclase type 4 isoform X1 [K08044; EC 4.6.1.1]
  ADCY5 (123027333): adenylate cyclase type 5 [K08045; EC 4.6.1.1]
  ADCY6 (123019207): adenylate cyclase type 6 [K08046; EC 4.6.1.1]
  ADCY7 (123022135): adenylate cyclase type 7 isoform X1 [K08047; EC 4.6.1.1]
  ADCY8 (123033688): LOW QUALITY PROTEIN: adenylate cyclase type 8 [K08048; EC 4.6.1.1]
  ADCY9 (123025128): adenylate cyclase type 9 [K08049; EC 4.6.1.1]
  PRKACB (123024633): cAMP-dependent protein kinase catalytic subunit beta isoform X1 [K04345; EC 2.7.11.11]
  PRKACA (123035427): cAMP-dependent protein kinase catalytic subunit alpha isoform X1 [K04345; EC 2.7.11.11]
  SST (123036808): somatostatin [K05237]
  SSTR1 (123026854): somatostatin receptor type 1 [K04217]
  SSTR2 (123017557): somatostatin receptor type 2 [K04218]
  SSTR3 (123028905): somatostatin receptor type 3 [K04219]
  SSTR5 (123034840): somatostatin receptor type 5 [K04221]
  123019948: guanine nucleotide-binding protein G(i) subunit alpha-1 [K04630]
  GNAI3 (123029931): guanine nucleotide-binding protein G(i) subunit alpha-3 [K04630]
  GNAI2 (123034140): guanine nucleotide-binding protein G(i) subunit alpha-2 [K04630]
  123025310: guanine nucleotide-binding protein G(o) subunit alpha [K04534]
  123025326: guanine nucleotide-binding protein G(o) subunit alpha-like [K04534]
  123022560: progonadoliberin-2 [K05252]
  GNRHR (123030784): gonadotropin-releasing hormone receptor [K04280]
  CRH (123020559): corticoliberin [K05256]
  UCN3 (123033787): urocortin-3 [K05257]
  123031771: corticotropin-releasing factor receptor 1 [K04578]
  CRHR2 (123020807): corticotropin-releasing factor receptor 2 [K04579]
  123016509: prolactin-releasing peptide-like [K05269]
  123024150: prolactin-releasing peptide receptor-like [K04314]
  123026950: prolactin-releasing peptide receptor-like [K04314]
  123033706: prolactin-releasing peptide receptor-like [K04314]
  HCRT (123030491): orexin [K05246]
  HCRTR2 (123019082): orexin receptor type 2 [K04239]
  PMCH (123028825): pro-MCH [K05229]
  123025158: melanin-concentrating hormone receptor 1-like [K04320]
  123027050: melanin-concentrating hormone receptor 1-like [K04320]
  123035626: melanin-concentrating hormone receptor 1-like [K04320]
  123022559: neurophysin 1 [K05243]
  OXTR (123034574): oxytocin receptor [K04229]
  123022558: vasotocin-neurophysin VT-like [K05242]
  AVPR1A (123019828): vasopressin V1a receptor [K04226]
  AVPR1B (123034223): vasopressin V1b receptor [K04227]
  123019811: mesotocin receptor-like [K04228]
  AVPR2 (123029956): vasopressin V2 receptor [K04228]
  POMC (123033614): pro-opiomelanocortin [K05228]
  PENK (123020534): proenkephalin-A [K18832]
  PDYN (123036455): proenkephalin-B [K15840]
  PNOC (123033652): prepronociceptin [K25696]
  OPRD1 (123025864): delta-type opioid receptor isoform X1 [K04213]
  OPRK1 (123020399): kappa-type opioid receptor isoform X1 [K04214]
  OPRM1 (123032681): mu-type opioid receptor isoform X1 [K04215]
  OPRL1 (123036230): nociceptin receptor isoform X1 [K04216]
  TSHB (123032197): thyrotropin subunit beta [K05251]
  CGA (123019295): glycoprotein hormones alpha chain [K08522]
  TSHR (123026635): thyrotropin receptor [K04249]
  123017384: somatotropin [K05438]
  GHR (123031460): growth hormone receptor isoform X1 [K05080]
  JAK2 (123031565): tyrosine-protein kinase JAK2 isoform X1 [K04447; EC 2.7.10.2]
  123030656: signal transducer and activator of transcription 5B [K11224]
  FSHB (123021303): follitropin subunit beta [K05250]
  FSHR (123022816): follicle-stimulating hormone receptor isoform X1 [K04247]
  RAPGEF3 (123024026): rap guanine nucleotide exchange factor 3 isoform X1 [K08014]
  RAPGEF4 (123017010): rap guanine nucleotide exchange factor 4 [K04351]
  123030508: lutropin subunit beta-like [K08521]
  MC2R (123021626): adrenocorticotropic hormone receptor [K04200]
  MC3R (123036317): melanocortin receptor 3 [K04201]
  MC4R (123021594): melanocortin receptor 4 [K04202]
  MC5R (123021606): melanocortin receptor 5 [K04203]
  PRL (123021524): prolactin [K05439]
  PRLR (123024057): prolactin receptor [K05081]
  STAT3 (123030484): signal transducer and activator of transcription 3 isoform X1 [K04692]
  SLC16A2 (123021973): monocarboxylate transporter 8 isoform X1 [K08231]
  SLC16A10 (123021555): monocarboxylate transporter 10 [K08187]
  123034658: solute carrier organic anion transporter family member 1C1-like [K08747]
  123034672: solute carrier organic anion transporter family member 1C1-like [K08747]
  THRA (123031833): thyroid hormone receptor alpha isoform X1 [K05547]
  THRB (123033070): thyroid hormone receptor beta isoform X1 [K08362]
  DIO1 (123023516): type I iodothyronine deiodinase [K01562; EC 1.21.99.4]
  DIO2 (123026794): type II iodothyronine deiodinase [K17904; EC 1.21.99.4]
  ITGAV (123030840): integrin alpha-V [K06487]
  ITGB3 (123031724): integrin beta-3 [K06493]
  SRC (123028432): proto-oncogene tyrosine-protein kinase Src isoform X1 [K05704; EC 2.7.10.2]
  CALCA (123021383): calcitonin [K12332]
  CALCR (123020952): calcitonin receptor [K04576]
  PTH (123021416): parathyroid hormone [K05261]
  PTHLH (123017247): parathyroid hormone-related protein isoform X1 [K22608]
  123024317: parathyroid hormone 4-like [K22608]
  PTH1R (123020923): parathyroid hormone/parathyroid hormone-related peptide receptor isoform X1 [K04585]
  123030503: parathyroid hormone/parathyroid hormone-related peptide receptor-like [K04585]
  123031064: natriuretic peptides A-like [K12334]
  123031065: natriuretic peptides A-like [K12334]
  123031087: natriuretic peptide GNP1 isoform X1 [K12334]
  NPR1 (123019727): atrial natriuretic peptide receptor 1 isoform X1 [K12323; EC 4.6.1.2]
  123022423: atrial natriuretic peptide receptor 1-like [K12324; EC 4.6.1.2]
  NPR2 (123030191): atrial natriuretic peptide receptor 2 [K12324; EC 4.6.1.2]
  NPR3 (123024161): atrial natriuretic peptide receptor 3 isoform X1 [K12325]
  PRKG1 (123018460): cGMP-dependent protein kinase 1 isoform X1 [K07376; EC 2.7.11.12]
  123018727: cGMP-dependent protein kinase 2-like [K19477; EC 2.7.11.12]
  PRKG2 (123022846): cGMP-dependent protein kinase 2 [K19477; EC 2.7.11.12]
  ADRA1A (123027183): alpha-1A adrenergic receptor [K04135]
  ADRA1D (123022992): alpha-1D adrenergic receptor [K04137]
  ADRA2A (123027637): alpha-2A adrenergic receptor [K04138]
  123034020: alpha-2Da adrenergic receptor-like [K04138]
  ADRA2B (123016764): alpha-2B adrenergic receptor [K04139]
  ADRA2C (123017109): alpha-2C adrenergic receptor [K04140]
  ADRB1 (123027937): beta-1 adrenergic receptor isoform X1 [K04141]
  ADRB2 (123035890): beta-2 adrenergic receptor isoform X1 [K04142]
  ADRB3 (123027139): beta-3 adrenergic receptor [K04143]
  DRD1 (123035849): D(1A) dopamine receptor [K04144]
  DRD2 (123036856): D(2) dopamine receptor isoform X1 [K04145]
  DRD3 (123029343): D(3) dopamine receptor [K04146]
  DRD4 (123021364): D(4) dopamine receptor [K04147]
  DRD5 (123017114): D(1B) dopamine receptor [K05840]
  123027033: D(1) dopamine receptor-like [K05840]
  AGT (123018523): angiotensinogen [K09821]
  AGTR1 (123024734): type-1 angiotensin II receptor [K04166]
  AGTR2 (123034932): type-2 angiotensin II receptor [K04167]
  NOS1 (123032750): nitric oxide synthase, brain isoform X1 [K13240; EC 1.14.13.39]
  HAMP (123017429): hepcidin [K23106]
  SLC40A1 (123021875): solute carrier family 40 member 1 [K14685]
  HEPH (123027213): hephaestin [K14735; EC 1.16.3.1]
  HEPHL1 (123029548): ferroxidase HEPHL1 [K14735; EC 1.16.3.1]
  IGF1 (123028864): insulin-like growth factor I [K05459]
  IGF2 (123021242): insulin-like growth factor II [K13769]
  IGF1R (123030778): insulin-like growth factor 1 receptor isoform X1 [K05087; EC 2.7.10.1]
  IRS1 (123024780): insulin receptor substrate 1 [K16172]
  IRS4 (123022003): insulin receptor substrate 4 [K07187]
  123016619: phosphatidylinositol 4,5-bisphosphate 3-kinase catalytic subunit alpha isoform-like [K00922; EC 2.7.1.153]
  PIK3CB (123024863): phosphatidylinositol 4,5-bisphosphate 3-kinase catalytic subunit beta isoform isoform X1 [K00922; EC 2.7.1.153]
  PIK3CA (123025684): phosphatidylinositol 4,5-bisphosphate 3-kinase catalytic subunit alpha isoform [K00922; EC 2.7.1.153]
  PIK3CD (123031035): phosphatidylinositol 4,5-bisphosphate 3-kinase catalytic subunit delta isoform [K00922; EC 2.7.1.153]
  123029047: phosphatidylinositol 3-kinase regulatory subunit gamma [K02649]
  PIK3R1 (123031202): phosphatidylinositol 3-kinase regulatory subunit alpha isoform X1 [K02649]
  INS (123021294): insulin [K04526]
  INSR (123025167): insulin receptor [K04527; EC 2.7.10.1]
  GCG (123017070): pro-glucagon [K05259]
  GCGR (123018178): glucagon receptor [K04583]
  123025179: glucagon receptor-like [K04583]
  IAPP (123034677): islet amyloid polypeptide [K08039]
  123031906: receptor activity-modifying protein 1-like [K08447]
  RAMP2 (123031905): receptor activity-modifying protein 2 [K08448]
  RAMP3 (123035496): receptor activity-modifying protein 3 [K08449]
  EPO (123016657): erythropoietin [K05437]
  EPOR (123029979): erythropoietin receptor [K05079]
  GHRL (123034279): appetite-regulating hormone [K05254]
  123022057: growth hormone secretagogue receptor type 1-like [K04284]
  GHSR (123025656): growth hormone secretagogue receptor type 1 [K04284]
  CCKBR (123017315): gastrin/cholecystokinin type B receptor [K04195]
  GNA12 (123025206): guanine nucleotide-binding protein subunit alpha-12 [K04346]
  GNA13 (123033089): guanine nucleotide-binding protein subunit alpha-13 [K04639]
  123024042: transforming protein RhoA-like [K04513]
  RHOA (123034124): transforming protein RhoA [K04513]
  CCK (123016505): cholecystokinin [K05226]
  CCKAR (123017097): cholecystokinin receptor type A [K04194]
  123034707: guanylin-like [K25556]
  GUCY2C (123036240): heat-stable enterotoxin receptor [K12320; EC 4.6.1.2]
  GIP (123030498): gastric inhibitory polypeptide [K05258]
  123026074: glucagon receptor-like [K04580]
  GLP1R (123033725): glucagon-like peptide 1 receptor [K04581]
  VIP (123032705): VIP peptides [K05264]
  123020801: vasoactive intestinal polypeptide receptor 1-like [K04589]
  VIPR1 (123020973): vasoactive intestinal polypeptide receptor 1 [K04589]
  VIPR2 (123020773): vasoactive intestinal polypeptide receptor 2 [K04590]
  MLN (123020867): promotilin [K05265]
  MLNR (123035931): motilin receptor [K05266]
  AMH (123035365): muellerian-inhibiting factor [K04665]
  AMHR2 (123029799): anti-Muellerian hormone type-2 receptor [K04672; EC 2.7.11.30]
  ACVR1 (123016962): activin receptor type-1 isoform X1 [K04675; EC 2.7.11.30]
  BMPR1A (123018366): bone morphogenetic protein receptor type-1A [K04673; EC 2.7.11.30]
  BMPR1B (123023062): bone morphogenetic protein receptor type-1B [K13578; EC 2.7.11.30]
  SMAD1 (123023717): mothers against decapentaplegic homolog 1 isoform X1 [K04676]
  SMAD5 (123035774): mothers against decapentaplegic homolog 5 isoform X1 [K16790]
  SMAD9 (123029304): mothers against decapentaplegic homolog 9 isoform X1 [K16791]
  123019736: mothers against decapentaplegic homolog 4-like isoform X1 [K04501]
  SMAD4 (123024015): mothers against decapentaplegic homolog 4 isoform X1 [K04501]
  123032680: mothers against decapentaplegic homolog 4-like isoform X1 [K04501]
  ESR1 (123019633): estrogen receptor isoform X1 [K08550]
  ESR2 (123026487): estrogen receptor beta [K08551]
  GPER1 (123024939): G-protein coupled estrogen receptor 1 [K04246]
  ADIPOQ (123024815): adiponectin [K07296]
  ADIPOR2 (123016514): adiponectin receptor protein 2 [K07297]
  123017875: adiponectin receptor protein 1 isoform X1 [K07297]
  123024048: adiponectin receptor protein 1-like [K07297]
  APPL1 (123034105): DCC-interacting protein 13-alpha isoform X1 [K08733]
  STK11 (123036626): serine/threonine-protein kinase STK11 isoform X1 [K07298; EC 2.7.11.1]
  THPO (123025563): thrombopoietin [K06854]
  MPL (123029714): thrombopoietin receptor isoform X1 [K05082]
